L-arginine degradation I (arginase pathway)

Organism: Ananas comosus
Source: PineappleCyc enzyme list, placed on PMN pathways by enzyme name (computationally predicted pathway/genome database)

Reaction steps:
1. H2O + L-arginine => urea + L-ornithine (EC 3.5.3.1; ARGINASE-RXN)
   enzyme: arginase, encoded by Aco014066
2. L-ornithine + 2-oxoglutarate => L-glutamate + L-glutamate 5-semialdehyde (EC 2.6.1.13; ORNITHINE-GLU-AMINOTRANSFERASE-RXN)
   enzyme: ornithine aminotransferase, encoded by Aco005104
3. L-glutamate 5-semialdehyde + H2O + NAD+ => L-glutamate + NADH + 2 H+ (EC 1.2.1.88; RXN-14116)
   enzyme: 1-pyrroline-5-carboxylate dehydrogenase, encoded by Aco014596, Aco005716, Aco015423

Genes (5): Aco014066, Aco005104, Aco014596, Aco005716, Aco015423

Identifier: ARGASEDEG-PWY
Synonyms: L-arginase degradative pathway; L-glutamate biosynthesis
Pathway class: L-arginine Degradation; L-glutamate Biosynthesis
Evidence in the reference record: computational

Summary (from the reference record of this pathway):
General Background Arginase-mediated L-arginine degradation is widely distributed in the biosphere, and is found in all primary kingdoms [PMID 8759304]. The first step in this process, catalyzed by the enzyme arginase, is the hydrolysis of L-arginine to form L-ornithine and urea. There are many variations of the arginase pathway, since the fate of the products of the arginase reaction may be different in different organisms. Variants of arginase-based L-arginine-degradation pathways include arginine degradation I (arginase pathway), arginine degradation VI (arginase 2 pathway), and arginine degradation VII (arginase 3 pathway). About This Pathway This variant is the "classical" arginase pathway, having the widest distribution. The pathway is found in mammals as well as many bacteria. In this pathway L-arginine is converted into L-glutamate in a series of three steps; following the initial step, catalyzed by arginase, L-ornithine is converted to L-glutamate γ-semialdehyde by ornithine aminotransferase (OAT). L-glutamate γ-semialdehyde undergoes a spontaneous conversion to (S)-1-pyrroline-5-carboxylate, which is then converted in the third step, catalyzed by Δ-1-pyrroline-5-carboxylate dehydrogenase, to L-glutamate. In a subsequent step glutamate dehydrogenase (GDH) removes the amino group from L-glutamate, generating 2-oxoglutarate, which is fed to the TCA cycle (see glutamate degradation I). Such conversion into L-glutamate is a common route for the degradation of amino acids, including L-glutamine, L-histidine, and L-proline (see the pathways glutamine degradation I, histidine degradation I and proline degradation). In mammals, the enzymes catalyzing the reactions of this pathway are present in the mitochondrial matrix. There are two isoforms of mammalian arginases - a mitochondrial form, including the humane arginase type 2, and a cytosolic form, which includes the human arginase type 1. The cytosolic arginases, however, are believed to be involved mostly in the urea cycle (see urea cycle) [PMID 6408859], although this notion has been questioned [PMID 15050972]. Human arginases were found in many tissues, including kidney and prostate, brain, skeletal muscle, placenta, lung, mammary gland, macrophage, uterus, testis, and gut [PMID 9256072, 15050972]. In prokaryotes, this pathway is used for the catabolism of L-arginine as either a carbon or a nitrogen source. Arginases have been detected in and characterized from several species, including bacilii [PMID 2029528, 7540694], agrobacteria [PMID 3758074, 3957872], cyanobacteria [PMID 100070, 10648527], Proteus spp. [PMID 4579440], Thermus aquaticus [PMID 64178], and mycobacteria [PMID 13192096]. However, in most of these cases the fate of L-ornithine is not known [PMID 3534538]. In some cases L-arginine can can be utilized by the organism as both carbon and nitrogen source, while in others it is used only as a nitrogen source. In addition, some organisms possess the enzyme urease, which converts the urea formed by arginase into carbon monoxide and ammonia, a favorite nitrogen source. In some strains, such as Bacillus licheniformis, the pathway is subject to strong catabolite repression during growth on glucose [PMID 5674049]. In some strains, the pathway is also subject to nitrogen catabolite repression. Such regulation is species specific and is not universal [PMID 6124533]. Although this pathway was not originally believed to act in plants, later studies provided evidence for its existence [PMID 18419821, 18621980]. For example, in Pinus sylvestris (Scots pine), this pathway appears to be required to provide the glutamate that is needed for glutamine biosynthesis during the early stages of seed germination [PMID 18621980]. However, further work will be required to determine if this is the only pathway that operates in plants, or whether additional pathways such as arginine degradation VI (arginase 2 pathway) can also contribute to arginine degradation [PMID 18419821, 9576796].
